Organism: Mus musculus (translated from human by orthology)

Regulation collected from pathway and interaction resources:
Signalling regulators without a cited paper, each activates [this gene product]: Ccl17, Tnf [Wang]

Target: Ccl27
Identifier: Q9Z1X0
Protein name: C-C motif chemokine 27